Stilbenoid, diarylheptanoid and gingerol biosynthesis - Arachis ipaensis
KEGG pathway aip00945
Organism: Arachis ipaensis (Eukaryotes > Plants > Eudicots > Pea family)
Projected from a reference pathway through KEGG orthologs, so not all of it need apply to this organism.
Class: Metabolism > Biosynthesis of other secondary metabolites

[Reactions]
  Cinnamoyl-CoA => p-Coumaroyl-CoA. Cinnamoyl-CoA + [Reduced NADPH---hemoprotein reductase] + Oxygen <=> p-Coumaroyl-CoA + [Oxidized NADPH---hemoprotein reductase] + H2O (R08815, EC 1.14.14.91). Catalysed by trans-cinnamate 4-monooxygenase: 107616560, 107608857, 107635198.
  p-Coumaroyl-CoA => 4-Coumaroylshikimate. p-Coumaroyl-CoA + Shikimate <=> CoA + 4-Coumaroylshikimate (R02416, EC 2.3.1.133). Catalysed by shikimate O-hydroxycinnamoyltransferase: HCT (107617937), GLC (107604919), 107627465, 107627468, 107604982, 107604983, 107604985, 107629379, 107644361, SHT (107615711), 107625594, 107624281, 107624423.
  4-Coumaroylshikimate => 5-O-Caffeoylshikimic acid. 4-Coumaroylshikimate + [Reduced NADPH---hemoprotein reductase] + Oxygen <=> 5-O-Caffeoylshikimic acid + [Oxidized NADPH---hemoprotein reductase] + H2O (R06582, EC 1.14.14.96). Catalysed by 5-O-(4-coumaroyl)-D-quinate 3'-monooxygenase: CYP98A3 (107604697).
  5-O-Caffeoylshikimic acid => Caffeoyl-CoA. 5-O-Caffeoylshikimic acid + CoA <=> Caffeoyl-CoA + Shikimate (R07433, EC 2.3.1.133). Catalysed by shikimate O-hydroxycinnamoyltransferase: HCT, GLC, 107627465, 107627468, 107604982, 107604983, 107604985, 107629379, 107644361, SHT, 107625594, 107624281, 107624423.
  Caffeoyl-CoA => Feruloyl-CoA. S-Adenosyl-L-methionine + Caffeoyl-CoA <=> S-Adenosyl-L-homocysteine + Feruloyl-CoA (R01942, EC 2.1.1.104). Catalysed by caffeoyl-CoA O-methyltransferase: 107623043, 107625467, 107626903, 107617022, 107642145.
  p-Coumaroyl-CoA => p-Coumaroyl quinic acid. p-Coumaroyl-CoA + Quinate <=> CoA + p-Coumaroyl quinic acid (R07432, EC 2.3.1.133). Catalysed by shikimate O-hydroxycinnamoyltransferase: HCT, GLC, 107627465, 107627468, 107604982, 107604983, 107604985, 107629379, 107644361, SHT, 107625594, 107624281, 107624423.
  p-Coumaroyl quinic acid => Chlorogenate. p-Coumaroyl quinic acid + [Reduced NADPH---hemoprotein reductase] + Oxygen <=> Chlorogenate + [Oxidized NADPH---hemoprotein reductase] + H2O (R04342, EC 1.14.14.96). Catalysed by 5-O-(4-coumaroyl)-D-quinate 3'-monooxygenase: CYP98A3.
  Chlorogenate => Caffeoyl-CoA. Caffeoyl-CoA + Quinate <=> CoA + Chlorogenate (R01945, EC 2.3.1.133). Catalysed by shikimate O-hydroxycinnamoyltransferase: HCT, GLC, 107627465, 107627468, 107604982, 107604983, 107604985, 107629379, 107644361, SHT, 107625594, 107624281, 107624423.
